Pathway: Drug metabolism - other enzymes - Leucoraja erinaceus (little skate)
KEGG pathway leri00983
Organism: Leucoraja erinaceus (little skate) (Eukaryotes > Animals > other Vertebrates > Cartilaginous fishes)
Projected from a reference pathway through KEGG orthologs, so not all of it need apply to this organism.
Class: Metabolism > Xenobiotics biodegradation and metabolism

[Reactions]
- 5'-Deoxy-5-fluorocytidine => Doxifluridine (JP19/INN). 5'-Deoxy-5-fluorocytidine + H2O <=> 5'-Deoxy-5-fluorouridine + Ammonia (R08221, EC 3.5.4.5). Catalysed by cytidine deaminase: 129713846.
- Doxifluridine (JP19/INN) => Fluorouracil (JP19/USP/INN). 5'-Deoxy-5-fluorouridine + Orthophosphate <=> 5-FU + 5-Deoxyribose-1-phosphate (R08222, EC 2.4.2.4). Catalysed by thymidine phosphorylase: tymp (129707855).
- Fluorouracil (JP19/USP/INN) => 5,6-Dihydro-5-fluorouracil. 5-FU + NADPH + H+ <=> 5,6-Dihydro-5-fluorouracil + NADP+ (R08226, EC 1.3.1.2). Catalysed by dihydropyrimidine dehydrogenase (NADP+): 129700783.
- 5,6-Dihydro-5-fluorouracil => alpha-Fluoro-beta-ureidopropionic acid. 5,6-Dihydro-5-fluorouracil + H2O <=> alpha-Fluoro-beta-ureidopropionic acid (R08227, EC 3.5.2.2). Catalysed by dihydropyrimidinase: dpys (129696758).
- alpha-Fluoro-beta-ureidopropionic acid => alpha-Fluoro-beta-alanine. alpha-Fluoro-beta-ureidopropionic acid + H2O <=> alpha-Fluoro-beta-alanine + CO2 + Ammonia (R08228, EC 3.5.1.6). Catalysed by beta-ureidopropionase: upb1 (129709498).
- Fluorouracil (JP19/USP/INN) <=> 5-Fluorouridine. 5-FU + alpha-D-Ribose 1-phosphate <=> 5-Fluorouridine + Orthophosphate (R08229, EC 2.4.2.3). Catalysed by uridine phosphorylase: upp2 (129698813), 129706469.
- 5-Fluorouridine => 5-Fluorouridine monophosphate. 5-Fluorouridine + ATP <=> 5-Fluorouridine monophosphate + ADP (R08232, EC 2.7.1.48). Catalysed by uridine kinase: si:ch211-243j20.2 (129697183), uckl1b (129707509), uck2a (129701195), 129714569.
- 5-Fluorouridine monophosphate => 5-Fluorouridine diphosphate. ATP + 5-Fluorouridine monophosphate <=> ADP + 5-Fluorouridine diphosphate (R11891, EC 2.7.4.14). Catalysed by UMP-CMP kinase: cmpk1 (129700964).
- 5-Fluorouridine diphosphate => 5-Fluorodeoxyuridine diphosphate. 5-Fluorodeoxyuridine diphosphate + Thioredoxin disulfide + H2O <=> 5-Fluorouridine diphosphate + Thioredoxin (R11893, EC 1.17.4.1). Catalysed by ribonucleoside-diphosphate reductase subunit M1: rrm1 (129698341); ribonucleoside-diphosphate reductase subunit M2: rrm2l (129709752), 129697083.
- 5-Fluorodeoxyuridine diphosphate => 5-Fluorodeoxyuridine triphosphate. ATP + 5-Fluorodeoxyuridine diphosphate <=> ADP + 5-Fluorodeoxyuridine triphosphate (R11895, EC 2.7.4.6). Catalysed by nucleoside-diphosphate kinase: nme6 (129699372), nme7 (129702730), nme4 (129706888), 129707050, 129708474.
- 5-Fluorodeoxyuridine triphosphate => 5-Fluorodeoxyuridine monophosphate. 5-Fluorodeoxyuridine triphosphate + H2O <=> 5-Fluorodeoxyuridine monophosphate + Diphosphate (R11896, EC 3.6.1.23). Catalysed by dUTP diphosphatase: 129713551.
- 5-Fluorodeoxyuridine monophosphate => 5-Fluorodeoxyuridine diphosphate. ATP + 5-Fluorodeoxyuridine monophosphate <=> ADP + 5-Fluorodeoxyuridine diphosphate (R11892, EC 2.7.4.14). Catalysed by UMP-CMP kinase: cmpk1.
- 5-Fluorouridine diphosphate => 5-Fluorouridine triphosphate. ATP + 5-Fluorouridine diphosphate <=> ADP + 5-Fluorouridine triphosphate (R11894, EC 2.7.4.6). Catalysed by nucleoside-diphosphate kinase: nme6, nme7, nme4, 129707050, 129708474.
- Fluorouracil (JP19/USP/INN) <=> Floxuridine (USP/INN). 5-FU + 2-Deoxy-D-ribose 1-phosphate <=> 5-Fluorodeoxyuridine + Orthophosphate (R08230, EC 2.4.2.4). Catalysed by thymidine phosphorylase: tymp.
- Floxuridine (USP/INN) => 5-Fluorodeoxyuridine monophosphate. 5-Fluorodeoxyuridine + ATP <=> 5-Fluorodeoxyuridine monophosphate + ADP (R08233, EC 2.7.1.21). Catalysed by thymidine kinase: tk2 (129705306), tk1 (129708227).
- Fluorouracil (JP19/USP/INN) => 5-Fluorouridine monophosphate. 5-FU + 5-Phospho-alpha-D-ribose 1-diphosphate <=> 5-Fluorouridine monophosphate + Diphosphate (R08231, EC 2.4.2.10). Catalysed by uridine monophosphate synthetase: umps (129698780).
- Mercaptopurine (INN) => 6-Thiourate. 6-Mercaptopurine + 2 H2O + 2 Oxygen <=> 6-Thiourate + 2 Hydrogen peroxide (R08235, EC 1.17.3.2). Catalysed by xanthine dehydrogenase/oxidase: 129695930, 129697556, 129697635.
- Mercaptopurine (INN) => 6-Methylmercaptopurine. 6-Mercaptopurine + S-Adenosyl-L-methionine <=> 6-Methylmercaptopurine + S-Adenosyl-L-homocysteine (R08236, EC 2.1.1.67). Catalysed by thiopurine S-methyltransferase: 129708722.
- 6-Methylmercaptopurine => 6-Methylthiopurine 5'-monophosphate ribonucleotide. 6-Methylmercaptopurine + 5-Phospho-alpha-D-ribose 1-diphosphate <=> 6-Methylthiopurine 5'-monophosphate ribonucleotide + Diphosphate (R08238, EC 2.4.2.8). Catalysed by hypoxanthine phosphoribosyltransferase: hprt1l (129705320), hprt1 (129702341).
- Mercaptopurine (INN) => 6-Thioinosine-5'-monophosphate. 6-Mercaptopurine + 5-Phospho-alpha-D-ribose 1-diphosphate <=> 6-Thioinosine-5'-monophosphate + Diphosphate (R08237, EC 2.4.2.8). Catalysed by hypoxanthine phosphoribosyltransferase: hprt1l, hprt1.
- 6-Thioinosine-5'-monophosphate => 6-Methylthiopurine 5'-monophosphate ribonucleotide. 6-Thioinosine-5'-monophosphate + S-Adenosyl-L-methionine <=> 6-Methylthiopurine 5'-monophosphate ribonucleotide + S-Adenosyl-L-homocysteine (R08239, EC 2.1.1.67). Catalysed by thiopurine S-methyltransferase: 129708722.
- 6-Thioinosine-5'-monophosphate => 6-Thioxanthine 5'-monophosphate. 6-Thioinosine-5'-monophosphate + NAD+ + H2O <=> 6-Thioxanthine 5'-monophosphate + NADH + H+ (R08240, EC 1.1.1.205). Catalysed by IMP dehydrogenase: impdh1b (129707868), 129704636.
- 6-Thioxanthine 5'-monophosphate => 6-Thioguanosine monophosphate. 6-Thioxanthine 5'-monophosphate + ATP + L-Glutamine + H2O <=> 6-Thioguanosine monophosphate + AMP + Diphosphate + L-Glutamate (R08244, EC 6.3.5.2). Catalysed by GMP synthase (glutamine-hydrolysing): gmps (129703656).
- 6-Thioguanosine monophosphate => 6-Methylthioguanosine monophosphate. 6-Thioguanosine monophosphate + S-Adenosyl-L-methionine <=> 6-Methylthioguanosine monophosphate + S-Adenosyl-L-homocysteine (R08246, EC 2.1.1.67). Catalysed by thiopurine S-methyltransferase: 129708722.
- 6-Mercaptopurine ribonucleoside triphosphate => 6-Thioinosine-5'-monophosphate. 6-Mercaptopurine ribonucleoside triphosphate + H2O <=> 6-Thioinosine-5'-monophosphate + Diphosphate (R08243, EC 3.6.1.66). Catalysed by XTP/dITP diphosphohydrolase: itpa (129701185).
- Tioguanine (INN) => 6-Thioguanosine monophosphate. Thioguanine + 5-Phospho-alpha-D-ribose 1-diphosphate <=> 6-Thioguanosine monophosphate + Diphosphate (R08245, EC 2.4.2.8). Catalysed by hypoxanthine phosphoribosyltransferase: hprt1l, hprt1.
- Hepatotoxins => R-S-Glutathione. Hepatotoxins + Glutathione <=> R-S-Glutathione (R11905, EC 2.5.1.18). Catalysed by glutathione S-transferase: 129705208, 129705260, 129708897, gstt2 (129709205), 129709508, 129709509, 129709510, mgst3b (129709768), gsta.1 (129697534), 129707697, 129704190, mgst3a (129701199), 129704685; glutathione S-transferase P: 129705462.
- SN-38 => SN38 glucuronide. SN-38 + UDP-glucuronate <=> SN38 glucuronide + UDP (R08259, EC 2.4.1.17). Catalysed by glucuronosyltransferase: 129705278, 129705279, 129705280, 129695342, 129698935, 129698936, 129698937, 129712786, 129712787, 129712788, 129712789, 129712791, 129712792, 129712795, 129712796, 129712797, 129712799, 129712800, 129712802, 129712803, 129712804, 129712805, 129712806.
- SN38 glucuronide => SN-38. SN38 glucuronide + H2O <=> SN-38 + D-Glucuronate (R08260, EC 3.2.1.31). Catalysed by beta-glucuronidase: gusb (129710804).

[Compounds on the reference map, across all species]
NAD+; NADP+; R-S-Glutathione; 6-Mercaptopurine; 5-Fluorodeoxyuridine monophosphate; 6-Thioinosine-5'-monophosphate; Hydrazine; Fluoroacetate; Azathioprine; Isoniazid; Isonicotinic acid; Acetylhydrazine; N-Acetylisoniazid; Thioguanine; 5-FU; SN-38; SN38 glucuronide; 5-Fluorodeoxyuridine; Capecitabine; Tegafur; 5'-Deoxy-5-fluorouridine; Carmofur; APC; NPC; 6-Thiourate; 6-Methylmercaptopurine; 6-Methylthiopurine 5'-monophosphate ribonucleotide; 6-Mercaptopurine ribonucleoside 5'-diphosphate; 6-Mercaptopurine ribonucleoside triphosphate; 6-Thioxanthine 5'-monophosphate; 6-Thioguanosine monophosphate; 6-Methylthioguanosine monophosphate; 1-Methyl-4-nitroimidazole; N,N'-Diacetylhydrazine; Isonicotinylglycine; Isoniazid pyruvate; Isoniazid alpha-ketoglutaric acid; 5,6-Dihydro-5-fluorouracil; alpha-Fluoro-beta-ureidopropionic acid; alpha-Fluoro-beta-alanine; 5-Fluorouridine; 5-Fluorouridine monophosphate; 5'-Deoxy-5-fluorocytidine; Irinotecan; 5-Fluorouridine diphosphate; 5-Fluorouridine triphosphate; 5-Fluorodeoxyuridine diphosphate; 5-Fluorodeoxyuridine triphosphate; Isonicotinoyl radical; Hepatotoxins; Isonicotinoyl-NAD adduct; Isonicotinoyl-NADP adduct
